Organism: Ramlibacter humi. Proteins placed by automatic annotation (unreviewed entries).

Sub-pathway: dinitrogen from nitrate
Step 4 of 4: nitrous-oxide reductase (EC 1.7.2.4). Genes: EZ216_13215 (A0A4Z0BPT0)
  N2 + 2 Fe(III)-[cytochrome c] + H2O = nitrous oxide + 2 Fe(II)-[cytochrome c] + 2 H(+) [RHEA:43108]

Pathway: nitrate reduction (denitrification) (nitrogen metabolism) in Ramlibacter humi.
